EMBL GEMs Enterobacter kobei: Putative Transporters
Organism: Enterobacter kobei
6 reactions and 5 genes.
The model file names no subsystems; reactions are grouped by the subsystem or pathway that their identifiers have in BiGG, VMH, KEGG or MetaCyc, so a group may be only a fragment of its pathway.

reaction | equation | compartment | EC | gene rule | PMID
Cyanate transport via proton symport | Cyanate [extracellular space] + H+ [extracellular space] -> Cyanate [cytosol] + H+ [cytosol] | several | - | WP_088221905.1 | -
D-galactarte transport via proton symport, reversible | D-Galactarate [extracellular space] + H+ [extracellular space] <-> D-Galactarate [cytosol] + H+ [cytosol] | several | - | WP_088221725.1 | -
D-glucarate transport via proton symport, reversible | D-Glucarate [extracellular space] + H+ [extracellular space] <-> D-Glucarate [cytosol] + H+ [cytosol] | several | - | WP_088221447.1 or WP_088221725.1 | -
3-hydroxycinnamic acid transport via proton symport, reversible | 3-hydroxycinnamic acid [extracellular space] + H+ [extracellular space] <-> 3-hydroxycinnamic acid [cytosol] + H+ [cytosol] | several | - | WP_088221537.1 | -
3-(3-hydroxyphenyl)propionate transport via proton symport, reversible | 3-(3-hydroxy-phenyl)propionate [extracellular space] + H+ [extracellular space] <-> 3-(3-hydroxy-phenyl)propionate [cytosol] + H+ [cytosol] | several | - | WP_088221537.1 | -
3-phenylpropionate transport via proton symport, reversible | H+ [extracellular space] + Phenylpropanoate [extracellular space] <-> H+ [cytosol] + Phenylpropanoate [cytosol] | several | - | WP_088219539.1 | -